Redox homeostasis > thiol-based redox regulation > thioredoxin activities > H-type thioredoxin
Micromonas commoda, MapMan bin assignment (PLAZA 5.0)

Identifier: 10.4.3.2
Parent bin: Redox homeostasis > thiol-based redox regulation > thioredoxin activities

Genes assigned to this bin (3):
- MCO10G146
- MCO15G471
- MCO06G186
